XMP biosynthesis via de novo pathway in Streptomyces botrytidirepellens

Class: Purine metabolism. Proteins placed by automatic annotation (unreviewed entries).

Sub-pathway: XMP from IMP
Step 1 of 1: IMP dehydrogenase (EC 1.1.1.205). Genes: guaB (EEJ42_15475, A0A3M8WC24)
  IMP + NAD(+) + H2O = XMP + NADH + H(+) [RHEA:11708]
